Phosphatidylinositol phosphate biosynthesis in Mycolicibacterium brumae

Class: Phospholipid metabolism. Proteins placed by automatic annotation (unreviewed entries).

Member. Genes: CQY22_007010 (A0A2G5PDM0)
  1,2-di-(9Z-octadecenoyl)-sn-glycero-3-cytidine-5'-diphosphate + 1D-myo-inositol 3-phosphate = 1,2-di-(9Z-octadecenoyl)-sn-glycero-3-phospho-(1D-myo-inositol-3-phosphate) + CMP + H(+) [RHEA:61216]
  a CDP-1,2-diacyl-sn-glycerol + 1D-myo-inositol 3-phosphate = a 1,2-diacyl-sn-glycero-3-phospho-(1D-myo-inositol-3-phosphate) + CMP + H(+) [RHEA:60504]
